Organism: Brachypodium distachyon
Source: MapMan bin assignment (PLAZA 5.0)

Genes assigned to this bin (3):
- LOC100832804 (serine/threonine protein kinase OSK4)
- LOC100836644 (serine/threonine protein kinase OSK1)
- LOC100839912 (serine/threonine protein kinase OSK1)

MapMan bin: Multi-process regulation > SnRK1-kinase regulatory system > SnRK1 protein kinase complex > catalytic subunit alpha
Identifier: 27.3.1.1
Parent bin: Multi-process regulation > SnRK1-kinase regulatory system > SnRK1 protein kinase complex
